# Amino sugar and nucleotide sugar metabolism - Bartonella quintana RM-11
KEGG pathway bqr00520
Organism: Bartonella quintana RM-11 (Prokaryotes > Bacteria > Alphaproteobacteria > Bartonella)
Projected from a reference pathway through KEGG orthologs, so not all of it need apply to this organism.
Class: Metabolism > Glycan biosynthesis and metabolism

## UDP-MurNAc biosynthesis, Fru-6P => UDP-MurNAc (module M00995, complete in this genome)
(1) D-Fructose 6-phosphate => D-Glucosamine 6-phosphate. L-Glutamine + D-Fructose 6-phosphate <=> L-Glutamate + D-Glucosamine 6-phosphate (R00768, EC 2.6.1.16). Catalysed by glutamine---fructose-6-phosphate transaminase (isomerizing): RM11_0724.
(2) D-Glucosamine 6-phosphate <=> alpha-D-Glucosamine 1-phosphate. alpha-D-Glucosamine 1-phosphate <=> D-Glucosamine 6-phosphate (R02060, EC 5.4.2.10). Catalysed by phosphoglucosamine mutase: RM11_1076.
(3) alpha-D-Glucosamine 1-phosphate => N-Acetyl-alpha-D-glucosamine 1-phosphate. Acetyl-CoA + alpha-D-Glucosamine 1-phosphate <=> CoA + N-Acetyl-alpha-D-glucosamine 1-phosphate (R05332, EC 2.3.1.157). Catalysed by bifunctional UDP-N-acetylglucosamine pyrophosphorylase / glucosamine-1-phosphate N-acetyltransferase: RM11_0725.
(4) N-Acetyl-alpha-D-glucosamine 1-phosphate => UDP-N-acetyl-alpha-D-glucosamine. UTP + N-Acetyl-alpha-D-glucosamine 1-phosphate <=> Diphosphate + UDP-N-acetyl-alpha-D-glucosamine (R00416, EC 2.7.7.23). Catalysed by bifunctional UDP-N-acetylglucosamine pyrophosphorylase / glucosamine-1-phosphate N-acetyltransferase: RM11_0725.
(5) UDP-N-acetyl-alpha-D-glucosamine => UDP-N-acetyl-3-(1-carboxyvinyl)-D-glucosamine. Phosphoenolpyruvate + UDP-N-acetyl-alpha-D-glucosamine <=> UDP-N-acetyl-3-(1-carboxyvinyl)-D-glucosamine + Orthophosphate (R00660, EC 2.5.1.7). Catalysed by UDP-N-acetylglucosamine 1-carboxyvinyltransferase: RM11_1050.
(6) UDP-N-acetyl-3-(1-carboxyvinyl)-D-glucosamine => UDP-N-acetylmuramate. UDP-N-acetylmuramate + NAD+ <=> UDP-N-acetyl-3-(1-carboxyvinyl)-D-glucosamine + NADH + H+ (R03191, EC 1.3.1.98). Catalysed by UDP-N-acetylmuramate dehydrogenase: RM11_0839. Alternatively: UDP-N-acetylmuramate + NADP+ <=> UDP-N-acetyl-3-(1-carboxyvinyl)-D-glucosamine + NADPH + H+ (R03192, EC 1.3.1.98). Catalysed by UDP-N-acetylmuramate dehydrogenase: RM11_0839.

## UDP-Glc biosynthesis, Glc => UDP-Glc (module M00549, partly present)
(1) alpha-D-Glucose => alpha-D-Glucose 6-phosphate. Reaction R01786 or R02189. No gene is listed for this step.
(2) alpha-D-Glucose 6-phosphate <=> D-Glucose 1-phosphate. D-Glucose 1-phosphate <=> alpha-D-Glucose 6-phosphate (R00959, EC 5.4.2.2). Catalysed by phosphoglucomutase: RM11_1000.
(3) D-Glucose 1-phosphate <=> UDP-glucose. UTP + D-Glucose 1-phosphate <=> Diphosphate + UDP-glucose (R00289, EC 2.7.7.9). Catalysed by UTP--glucose-1-phosphate uridylyltransferase: RM11_0154.

## Further reactions
  N-Acetylmuramate => N-Acetylmuramic acid alpha-1-phosphate. N-Acetylmuramate + ATP <=> N-Acetylmuramic acid alpha-1-phosphate + ADP (R11024, EC 2.7.1.221). Catalysed by N-acetylmuramate 1-kinase: RM11_0025.
  N-Acetyl-D-glucosamine => N-Acetyl-alpha-D-glucosamine 1-phosphate. N-Acetyl-D-glucosamine + ATP <=> N-Acetyl-alpha-D-glucosamine 1-phosphate + ADP (R08968, EC 2.7.1.162, 2.7.1.-). Catalysed by N-acetylmuramate 1-kinase: RM11_0025.
  alpha-D-Glucose 6-phosphate <=> beta-D-Fructose 6-phosphate (R02740, EC 5.3.1.9). Catalysed by glucose-6-phosphate isomerase: RM11_0124.
  alpha-D-Glucose 6-phosphate <=> D-Fructose 6-phosphate (R13199, EC 5.3.1.9). Catalysed by glucose-6-phosphate isomerase: RM11_0124.
  D-Mannose => D-Mannose 6-phosphate. Protein N(pi)-phospho-L-histidine + D-Mannose <=> Protein histidine + D-Mannose 6-phosphate (R02630, EC 2.7.1.191). Catalysed by mannose PTS system EIIA component: RM11_0051.

## Modules complete in this genome
  UDP-GlcNAc biosynthesis, prokaryotes, Fru-6P => UDP-GlcNAc (M00909)
  UDP-MurNAc biosynthesis, Fru-6P => UDP-MurNAc (M00995)
